Pathway: Ascorbate and aldarate metabolism - Cebus imitator (Panamanian white-faced capuchin)
KEGG pathway cimi00053
Organism: Cebus imitator (Panamanian white-faced capuchin) (Eukaryotes > Animals > Mammals > Primates)
The steps and any description are KEGG's general ones. This genome's genes are matched to them by orthology.
Class: Metabolism > Carbohydrate metabolism

Ascorbate biosynthesis, animals, glucose-1P => ascorbate (module M00129, partly present):
Step 1: D-Glucose 1-phosphate => UDP-glucose. UTP + D-Glucose 1-phosphate <=> Diphosphate + UDP-glucose (R00289, EC 2.7.7.9). Catalysed by UTP--glucose-1-phosphate uridylyltransferase: UGP2 (108299715).
Step 2: UDP-glucose => UDP-glucuronate. UDP-glucose + H2O + 2 NAD+ <=> UDP-glucuronate + 2 NADH + 2 H+ (R00286, EC 1.1.1.22). Catalysed by UDPglucose 6-dehydrogenase: UGDH (108303436).
Step 3: UDP-glucuronate <=> beta-D-Glucuronoside. UDP-glucuronate + ROH <=> UDP + beta-D-Glucuronoside (R01383, EC 2.4.1.17). Catalysed by glucuronosyltransferase: UGT2A1 (108284779), 108284781, 108284782, 108284784, UGT2B17 (108294644), UGT2A3 (108294645), 108294646, 108310620, 108310640.
Step 4: beta-D-Glucuronoside => D-Glucuronate. H2O + beta-D-Glucuronoside <=> D-Glucuronate + Alcohol (R01478, EC 3.2.1.31). Catalysed by beta-glucuronidase: GUSB (108290019); klotho: KL (108310801).
Step 5: D-Glucuronate <=> L-Gulonate. L-Gulonate + NADP+ <=> D-Glucuronate + NADPH + H+ (R01481, EC 1.1.1.2). Catalysed by alcohol dehydrogenase (NADP+): AKR1A1 (108312757).
Step 6: L-Gulonate <=> L-Gulono-1,4-lactone. L-Gulono-1,4-lactone + H2O <=> L-Gulonate (R02933, EC 3.1.1.17). Catalysed by gluconolactonase: RGN (108295539).
Step 7: L-Gulono-1,4-lactone => Ascorbate. Reaction R03184 then R00647 or R10053. No gene is listed for this step.

Further reactions:
  myo-Inositol => D-Glucuronate. myo-Inositol + Oxygen <=> D-Glucuronate + H2O (R01184, EC 1.13.99.1). Catalysed by inositol oxygenase: MIOX (108286832).
  L-Galactose => L-Galactono-1,4-lactone. L-Galactose + NAD+ <=> L-Galactono-1,4-lactone + NADH + H+ (R07675, EC 1.1.1.122). Catalysed by D-threo-aldose 1-dehydrogenase: HSD17B14 (108283901).
  UDP-glucuronate => D-Glucuronate. UDP-glucuronate + H2O <=> UDP + D-Glucuronate (R08615, EC 2.4.1.17). Catalysed by glucuronosyltransferase: UGT2A1, 108284781, 108284782, 108284784, UGT2B17, UGT2A3, 108294646, 108310620, 108310640.
  D-Glucuronolactone <=> D-Glucarate. D-Glucuronolactone + NAD+ + 2 H2O <=> D-Glucarate + NADH + H+ (R02957, EC 1.2.1.3). Catalysed by aldehyde dehydrogenase (NAD+): ALDH3A2 (108293488), ALDH2 (108313968), ALDH1B1 (108314299); aldehyde dehydrogenase family 9 member A1: ALDH9A1 (108308298); aldehyde dehydrogenase family 7 member A1: ALDH7A1 (108284323), 108301874.
  2,5-Dioxopentanoate <=> 2-Oxoglutarate. 2,5-Dioxopentanoate + NADP+ + H2O <=> 2-Oxoglutarate + NADPH + H+ (R00264, EC 1.2.1.3). Catalysed by aldehyde dehydrogenase (NAD+): ALDH3A2, ALDH2, ALDH1B1.
